Riboflavin biosynthesis in Neoroseomonas alkaliterrae

Class: Cofactor biosynthesis. Proteins placed by automatic annotation (unreviewed entries).

Sub-pathway: 2-hydroxy-3-oxobutyl phosphate from D-ribulose 5-phosphate
Step 1 of 1: 3,4-dihydroxy-2-butanone-4-phosphate synthase (EC 4.1.99.12). Genes: ribB (FHS88_001799, A0A840Y6Z9)
  D-ribulose 5-phosphate = (2S)-2-hydroxy-3-oxobutyl phosphate + formate + H(+) [RHEA:18457]

Sub-pathway: 5-amino-6-(D-ribitylamino)uracil from GTP
Step 1 of 4: GTP cyclohydrolase II (EC 3.5.4.25). Genes: ribA (FHS88_000924, A0A840XJW3)
  GTP + 4 H2O = 2,5-diamino-6-hydroxy-4-(5-phosphoribosylamino)-pyrimidine + formate + 2 phosphate + 3 H(+) [RHEA:23704]
Step 2 of 4: diaminohydroxyphosphoribosylaminopyrimidine deaminase (EC 3.5.4.26); 5-amino-6-(5-phosphoribosylamino)uracil reductase (EC 1.1.1.193). Genes: FHS88_001797 (A0A840Y4W0)
  2,5-diamino-6-hydroxy-4-(5-phosphoribosylamino)-pyrimidine + H2O + H(+) = 5-amino-6-(5-phospho-D-ribosylamino)uracil + NH4(+) [RHEA:21868]
  5-amino-6-(5-phospho-D-ribitylamino)uracil + NADP(+) = 5-amino-6-(5-phospho-D-ribosylamino)uracil + NADPH + H(+) [RHEA:17845]

Sub-pathway: riboflavin from 2-hydroxy-3-oxobutyl phosphate and 5-amino-6-(D-ribitylamino)uracil
Step 1 of 2: 6,7-dimethyl-8-ribityllumazine synthase (EC 2.5.1.78). Genes: ribH (FHS88_001800, A0A840XM55)
  (2S)-2-hydroxy-3-oxobutyl phosphate + 5-amino-6-(D-ribitylamino)uracil = 6,7-dimethyl-8-(1-D-ribityl)lumazine + phosphate + 2 H2O + H(+) [RHEA:26152]
